superpathway of purine nucleotides de novo biosynthesis I

Organism: Amborella trichopoda
Source: AmborellaCyc enzyme list, placed on PMN pathways by enzyme name (computationally predicted pathway/genome database)

Reactions in order:
[5-aminoimidazole ribonucleotide biosynthesis I]
1. 5-phospho-α-D-ribose 1-diphosphate + L-glutamine + H2O => 5-phospho-β-D-ribosylamine + diphosphate + L-glutamate (EC 2.4.2.14; PRPPAMIDOTRANS-RXN)
   enzyme: amidophosphoribosyltransferase, encoded by V1.0_SCAFFOLD00078.117
2. 5-phospho-β-D-ribosylamine + ATP + glycine => H+ + ADP + phosphate + N1-(5-phospho-β-D-ribosyl)glycinamide (EC 6.3.4.13; GLYRIBONUCSYN-RXN)
   no enzyme is linked to this step in the database
3. an N10-formyltetrahydrofolate + N1-(5-phospho-β-D-ribosyl)glycinamide => a tetrahydrofolate + N2-formyl-N1-(5-phospho-β-D-ribosyl)glycinamide + H+ (EC 2.1.2.2; GART-RXN)
   enzyme: phosphoribosylglycinamide formyltransferase, encoded by V1.0_SCAFFOLD00013.5, V1.0_SCAFFOLD00078.162
4. ATP + N2-formyl-N1-(5-phospho-β-D-ribosyl)glycinamide + L-glutamine + H2O => H+ + L-glutamate + ADP + phosphate + 2-(formamido)-N1-(5-phospho-β-D-ribosyl)acetamidine (EC 6.3.5.3; FGAMSYN-RXN)
   enzyme: phosphoribosylformylglycinamide synthetase, encoded by V1.0_SCAFFOLD00019.386
5. ATP + 2-(formamido)-N1-(5-phospho-β-D-ribosyl)acetamidine => H+ + ADP + phosphate + 5-amino-1-(5-phospho-β-D-ribosyl)imidazole (EC 6.3.3.1; AIRS-RXN)
   enzyme: phosphoribosylformylglycinamide cyclo-ligase, encoded by V1.0_SCAFFOLD00003.59
[inosine-5'-phosphate biosynthesis II]
6. 5-amino-1-(5-phospho-β-D-ribosyl)imidazole + CO2 <=> 2 H+ + 5-amino-1-(5-phospho-D-ribosyl)imidazole-4-carboxylate (EC 4.1.1.21; AIRCARBOXY-RXN)
   enzyme: phosphoribosylaminoimidazole carboxylase, encoded by V1.0_SCAFFOLD00177.1
7. ATP + 5-amino-1-(5-phospho-D-ribosyl)imidazole-4-carboxylate + L-aspartate => H+ + ADP + phosphate + 5'-phosphoribosyl-4-(N-succinocarboxamide)-5-aminoimidazole (EC 6.3.2.6; SAICARSYN-RXN)
   enzyme: phosphoribosylaminoimidazole-succinocarboxamide synthase, encoded by V1.0_SCAFFOLD00135.51
8. 5'-phosphoribosyl-4-(N-succinocarboxamide)-5-aminoimidazole => fumarate + 5-amino-1-(5-phospho-D-ribosyl)imidazole-4-carboxamide (EC 4.3.2.2; AICARSYN-RXN)
   enzyme: 5'-phosphoribosyl-4-(N-succinocarboxamide)-5-aminoimidazole lyase, encoded by V1.0_SCAFFOLD00136.20, V1.0_SCAFFOLD00005.120
9. an N10-formyltetrahydrofolate + 5-amino-1-(5-phospho-D-ribosyl)imidazole-4-carboxamide => a tetrahydrofolate + 5-formamido-1-(5-phospho-D-ribosyl)-imidazole-4-carboxamide (EC 2.1.2.3; AICARTRANSFORM-RXN)
   enzyme: AICAR transformylase, encoded by V1.0_SCAFFOLD00183.5
10. 5-formamido-1-(5-phospho-D-ribosyl)-imidazole-4-carboxamide => IMP + H2O (EC 3.5.4.10; IMPCYCLOHYDROLASE-RXN)
   enzyme: IMP cyclohydrolase, encoded by V1.0_SCAFFOLD00183.5
[guanosine ribonucleotides de novo biosynthesis]
11. IMP + H2O + NAD+ <=> XMP + NADH + H+ (EC 1.1.1.205; IMP-DEHYDROG-RXN)
   enzyme: inosine 5'-monophosphate dehydrogenase, encoded by V1.0_SCAFFOLD00041.60, V1.0_SCAFFOLD00002.44
12. XMP + H2O + L-glutamine + ATP => 2 H+ + L-glutamate + GMP + diphosphate + AMP (EC 6.3.5.2; GMP-SYN-GLUT-RXN)
   enzyme: xanthosine-5'-phosphate:L-glutamine amido-ligase (AMP-forming), encoded by V1.0_SCAFFOLD00009.221, V1.0_SCAFFOLD00009.222, V1.0_SCAFFOLD00090.42
13. ATP + GMP <=> ADP + GDP (EC 2.7.4.8; GUANYL-KIN-RXN)
   enzyme: guanylate kinase, encoded by V1.0_SCAFFOLD00103.101, V1.0_SCAFFOLD00101.64
14. ATP + GDP => ADP + GTP (EC 2.7.4.6; GDPKIN-RXN)
   no enzyme is linked to this step in the database
[guanosine deoxyribonucleotides de novo biosynthesis I]
15. GDP + a reduced thioredoxin => dGDP + an oxidized thioredoxin + H2O (EC 1.17.4.1; GDPREDUCT-RXN)
   enzyme: ribonucleoside-diphosphate reductase, encoded by V1.0_SCAFFOLD00025.95, V1.0_SCAFFOLD00013.103, V1.0_SCAFFOLD00001.95, V1.0_SCAFFOLD00001.96, V1.0_SCAFFOLD00001.97, V1.0_SCAFFOLD00017.188, V1.0_SCAFFOLD00053.72
16. ATP + dGDP => ADP + dGTP (EC 2.7.4.6; DGDPKIN-RXN)
   no enzyme is linked to this step in the database
[adenosine ribonucleotides de novo biosynthesis]
17. L-aspartate + IMP + GTP => adenylosuccinate + phosphate + GDP + 2 H+ (EC 6.3.4.4; ADENYLOSUCCINATE-SYNTHASE-RXN)
   enzyme: adenylosuccinate synthetase, encoded by V1.0_SCAFFOLD00022.387
18. adenylosuccinate => AMP + fumarate (EC 4.3.2.2; AMPSYN-RXN)
   enzyme: adenylosuccinate lyase, encoded by V1.0_SCAFFOLD00136.20, V1.0_SCAFFOLD00005.120
19. ATP + AMP <=> 2 ADP (EC 2.7.4.3; ADENYL-KIN-RXN)
   enzyme: adenylate kinase, encoded by V1.0_SCAFFOLD00029.237, V1.0_SCAFFOLD00029.130, V1.0_SCAFFOLD00026.52, V1.0_SCAFFOLD00010.47, V1.0_SCAFFOLD00005.121, V1.0_SCAFFOLD00005.185, V1.0_SCAFFOLD00071.171
[adenosine deoxyribonucleotides de novo biosynthesis I]
20. ADP + a reduced thioredoxin => dADP + an oxidized thioredoxin + H2O (EC 1.17.4.1; ADPREDUCT-RXN)
21. ATP + dADP => ADP + dATP (EC 2.7.4.6; DADPKIN-RXN)
   no enzyme is linked to this step in the database

Genes (32): V1.0_SCAFFOLD00078.117, V1.0_SCAFFOLD00013.5, V1.0_SCAFFOLD00078.162, V1.0_SCAFFOLD00019.386, V1.0_SCAFFOLD00003.59, V1.0_SCAFFOLD00177.1, V1.0_SCAFFOLD00135.51, V1.0_SCAFFOLD00136.20, V1.0_SCAFFOLD00005.120, V1.0_SCAFFOLD00183.5, V1.0_SCAFFOLD00041.60, V1.0_SCAFFOLD00002.44, V1.0_SCAFFOLD00009.221, V1.0_SCAFFOLD00009.222, V1.0_SCAFFOLD00090.42, V1.0_SCAFFOLD00103.101, V1.0_SCAFFOLD00101.64, V1.0_SCAFFOLD00025.95, V1.0_SCAFFOLD00013.103, V1.0_SCAFFOLD00001.95, V1.0_SCAFFOLD00001.96, V1.0_SCAFFOLD00001.97, V1.0_SCAFFOLD00017.188, V1.0_SCAFFOLD00053.72, V1.0_SCAFFOLD00022.387, V1.0_SCAFFOLD00029.237, V1.0_SCAFFOLD00029.130, V1.0_SCAFFOLD00026.52, V1.0_SCAFFOLD00010.47, V1.0_SCAFFOLD00005.121, V1.0_SCAFFOLD00005.185, V1.0_SCAFFOLD00071.171

Identifier: PWY-841
Synonyms: purine biosynthesis 2
Pathway class: Purine Nucleotide De Novo Biosynthesis
Sub-pathways: guanosine deoxyribonucleotides de novo biosynthesis I; guanosine ribonucleotides de novo biosynthesis; adenosine ribonucleotides de novo biosynthesis; inosine-5'-phosphate biosynthesis II; 5-aminoimidazole ribonucleotide biosynthesis I
Linked pathways: glycine -> glycine biosynthesis I
Evidence in the reference record: computational

Summary (from the reference record of this pathway):
Purine nucleotides participate in many aspects of cellular metabolism including the structure of DNA and RNA, serving as enzyme cofactors, functioning in cellular signaling, acting as phosphate group donors, and generating cellular energy. Maintenance of the proper balance of intracellular pools of these nucleotides is critical to normal function. This occurs through a combination of de novo biosynthesis and salvage pathways for pre-existing purine bases, nucleosides and nucleotides. The de novo biosynthetic pathway for purine nucleotides is highly conserved among organisms, but its regulation and the organization of the genes encoding the enzymes vary. This fourteen step pathway contains ten steps that branch at IMP to form AMP and GMP, each in two steps. Regulation of the pathway has been well studied in microbes such as Escherichia coli, Bacillus subtilis and Saccharomyces cerevisiae, but little is known about its regulation in higher eukaryotes (metazoa and plants [PMID 8938402]). The pathway appears to vary in archaea [PMID 9150241]. Some organisms, such as the mycoplasmas, do not biosynthesize purine and pyrimidine bases de novo and must rely on salvage pathways [PMID 11737647]. In Saccharomyces cerevisiae regulation of the pathway occurs at both the enzyme level as shown in this pathway, and at the genetic level. For example, at the genetic level positive-acting regulatory proteins Bas1 and Pho2 and biosynthetic intermediates 5'-phosphoribosyl-4-(N-succinocarboxamide)-5-aminoimidazole and/or 5-amino-1-(5-phospho-D-ribosyl)imidazole-4-carboxamide are required to derepress ADE gene expression. Reviewed in [PMID 17052198] and [PMID 1574589].
